N(7)-methylguanine-tRNA biosynthesis in Gordonia bronchialis DSM 43247

Class: tRNA modification. Proteins placed by automatic annotation (unreviewed entries).

Member: tRNA (guanine(46)-N(7))-methyltransferase (EC 2.1.1.33). Genes: trmB (Gbro_4479, D0L6Q2)
  guanosine(46) in tRNA + S-adenosyl-L-methionine = N(7)-methylguanosine(46) in tRNA + S-adenosyl-L-homocysteine [RHEA:42708]
